MapMan bin: Solute transport > carrier-mediated transport > CDF superfamily > CDF family > manganese cation transporter (Mn-CDF)
Species: Cucumis sativus L.
Database: MapMan bin assignment (PLAZA 5.0)
Identifier: 24.2.9.2.2
Parent bin: Solute transport > carrier-mediated transport > CDF superfamily > CDF family

Genes assigned to this bin (3):
- CsaV3_1G042260
- CsaV3_5G006700
- CsaV3_6G013480
